Chorismate biosynthesis in Viridibacillus arenosi FSL R5-213

Class: Metabolic intermediate biosynthesis. Proteins placed by automatic annotation (unreviewed entries).

Sub-pathway: chorismate from D-erythrose 4-phosphate and phosphoenolpyruvate
Step 2 of 7: 3-dehydroquinate synthase (EC 4.2.3.4). Genes: aroB (C176_20604, W4EKQ2)
  7-phospho-2-dehydro-3-deoxy-D-arabino-heptonate = 3-dehydroquinate + phosphate [RHEA:21968]
Step 3 of 7: 3-dehydroquinate dehydratase (EC 4.2.1.10). Genes: aroQ (C176_14567, W4EQE1)
  3-dehydroquinate = 3-dehydroshikimate + H2O [RHEA:21096]
Step 4 of 7: shikimate dehydrogenase (NADP(+)) (EC 1.1.1.25). Genes: aroE (C176_15377, W4EQ65)
  shikimate + NADP(+) = 3-dehydroshikimate + NADPH + H(+) [RHEA:17737]
Step 5 of 7: shikimate kinase (EC 2.7.1.71). Genes: aroK (C176_14657, W4ENT8)
  shikimate + ATP = 3-phosphoshikimate + ADP + H(+) [RHEA:13121]
Step 6 of 7: 3-phosphoshikimate 1-carboxyvinyltransferase (EC 2.5.1.19). Genes: aroA (C176_20584, W4EMX8)
  3-phosphoshikimate + phosphoenolpyruvate = 5-O-(1-carboxyvinyl)-3-phosphoshikimate + phosphate [RHEA:21256]
Step 7 of 7: chorismate synthase (EC 4.2.3.5). Genes: aroC (C176_20609, W4EMY2)
  5-O-(1-carboxyvinyl)-3-phosphoshikimate = chorismate + phosphate [RHEA:21020]
